# Chromatin organisation > histone chaperone activities > CAF1 histone chaperone complex > component CAF1b/FAS2

Organism: Chenopodium quinoa
Source: MapMan bin assignment (PLAZA 5.0)

Genes assigned to this bin (3):
- AUR62017910
- LOC110682010 (chromatin assembly factor 1 subunit FAS2-like)
- LOC110685597 (chromatin assembly factor 1 subunit FAS2-like)

Identifier: 12.2.1.2
Parent bin: Chromatin organisation > histone chaperone activities > CAF1 histone chaperone complex
